Organism: Oryza brachyantha
Source: MapMan bin assignment (PLAZA 5.0)

Genes assigned to this bin (1):
- OB03G37150

MapMan bin: Carbohydrate metabolism > starch metabolism > granule initiation > initiation factor (PTST2)
Identifier: 3.2.1.1
Parent bin: Carbohydrate metabolism > starch metabolism > granule initiation
